Organism: Flavobacterium beibuense. Proteins placed by automatic annotation (unreviewed entries).

Sub-pathway: 2-amino-4-hydroxy-6-hydroxymethyl-7,8-dihydropteridine diphosphate from 7,8-dihydroneopterin triphosphate
Step 3 of 4: dihydroneopterin aldolase (EC 4.1.2.25). Genes: NU09_1450 (A0A444WDT9)
  7,8-dihydroneopterin = 6-hydroxymethyl-7,8-dihydropterin + glycolaldehyde [RHEA:10540]

Sub-pathway: 7,8-dihydrofolate from 2-amino-4-hydroxy-6-hydroxymethyl-7,8-dihydropteridine diphosphate and 4-aminobenzoate
Step 1 of 2: dihydropteroate synthase (EC 2.5.1.15). Genes: NU09_0974 (A0A444WF81)
  (7,8-dihydropterin-6-yl)methyl diphosphate + 4-aminobenzoate = 7,8-dihydropteroate + diphosphate [RHEA:19949]

Sub-pathway: 5,6,7,8-tetrahydrofolate from 7,8-dihydrofolate
Step 1 of 1: dihydrofolate reductase (EC 1.5.1.3). Genes: NU09_1744 (A0A444WC71)
  (6S)-5,6,7,8-tetrahydrofolate + NADP(+) = 7,8-dihydrofolate + NADPH + H(+) [RHEA:15009]

Not placed at a step:
Other members. Genes: NU09_3259 (A0A444W5S1)

Pathway: tetrahydrofolate biosynthesis (cofactor biosynthesis) in Flavobacterium beibuense.
